UDP-alpha-D-glucuronate biosynthesis in Arabidopsis lyrata subsp. lyrata

Class: Nucleotide-sugar biosynthesis. Proteins placed by automatic annotation (unreviewed entries).

Sub-pathway: UDP-alpha-D-glucuronate from UDP-alpha-D-glucose
Step 1 of 1: UDP-glucose 6-dehydrogenase (EC 1.1.1.22). Genes: ATUGD1 (ARALYDRAFT_472752, D7KQP1), ARALYDRAFT_896165 (D7LAK1), ARALYDRAFT_905242 (D7LNY0), ARALYDRAFT_488394 (D7M7D1), ARALYDRAFT_916391 (D7MJP7)
  UDP-alpha-D-glucose + 2 NAD(+) + H2O = UDP-alpha-D-glucuronate + 2 NADH + 3 H(+) [RHEA:23596]
